Oxidative phosphorylation in Abyssibacter profundi

Class: Energy metabolism. Proteins placed by automatic annotation (unreviewed entries).

Member: cytochrome-c oxidase (EC 7.1.1.9). Genes: ctaD (DEH80_05940, A0A363ULT0), ccoN (DEH80_03435, A0A363UP43)
  4 Fe(II)-[cytochrome c] + O2 + 8 H(+)(in) = 4 Fe(III)-[cytochrome c] + 2 H2O + 4 H(+)(out) [RHEA:11436]
Other members. Genes: ccoP (DEH80_03450, A0A363UNJ1)
